Organism: Lineolata rhizophorae. Proteins placed by automatic annotation (unreviewed entries).

Sub-pathway: D-ribose 5-phosphate from beta-D-ribopyranose
Step 2 of 2: ribokinase (EC 2.7.1.15). Genes: BDY21DRAFT_349423 (A0A6A6NVE6)
  D-ribose + ATP = D-ribose 5-phosphate + ADP + H(+) [RHEA:13697]

Pathway: D-ribose degradation (carbohydrate metabolism) in Lineolata rhizophorae.
